Non-phosphorylated Entner-Doudoroff pathway in Candidatus Sulfidibacterium hydrothermale

Genome GCF_020149915.1 (Bacteroidota); 6 of 11 orthologous groups present.

- Gld, Glucose 1-dehydrogenase (COG2303; EC 1.1.5.9): LA303_RS03200 (WP_240526492.1, 523 aa)
  a quinone + D-glucose = D-glucono-1,5-lactone + a quinol
- Gnl, Gluconolactonase (COG3386; EC 3.1.1.17): LA303_RS12445 (WP_240525703.1, 278 aa)
  D-glucono-1,5-lactone + H2O = D-gluconate + H(+)
- GntF, Gluconate kinase (COG1070; EC 2.7.1.12): LA303_RS09200 (WP_240524980.1, 524 aa)
  D-gluconate + ATP = 6-phospho-D-gluconate + ADP + H(+)
- Gad, Gluconate dehydratase (COG4948; EC 4.2.1.39): LA303_RS03915 (WP_240526627.1, 351 aa), LA303_RS11265 (WP_240525490.1, 371 aa), LA303_RS11300 (WP_262901500.1, 383 aa)
  D-gluconate = 2-dehydro-3-deoxy-D-gluconate + H2O
- CutA, Glyceraldehyde dehydrogenase large chain (COG1529; EC 1.2.99.8): LA303_RS12670 (WP_240525746.1, 849 aa)
  D-glyceraldehyde + A + H2O = (R)-glycerate + AH2 + H(+)
- CutC, Glyceraldehyde dehydrogenase small chain (COG2080; EC 1.2.99.8): LA303_RS12670 (WP_240525746.1, 849 aa)
  D-glyceraldehyde + A + H2O = (R)-glycerate + AH2 + H(+)
Not found in this genome: Gdh (COG1063), GntK (COG3265), CutB (COG1319), GckA (COG2379), GarK (COG1929)
